# Bdnf
Organism: Rattus norvegicus (translated from human by orthology)
Identifier: P23363
Protein name: Neurotrophic factor BDNF precursor form

Regulation collected from pathway and interaction resources:
1. Ntf4 (Neurotrophin-4) activates Bdnf [HINT, IntAct, SPIKE, Wang; PMID 10631974, 29997244, 8241191, 25241761, 16189514, 7703225]
2. Ntrk2 acts on Bdnf [AlzPathway, BioGRID, CellCall, DIP, HINT, HPMR, HPRD, Lit-BM-17, PhosphoPoint, Wang; PMID 9775403, 21651720, 9312147, 11855816, 7644540]
3. Ntf3 (Neurotrophin-3) activates Bdnf [BioGRID, DIP, HINT, HPRD, SPIKE, Wang; PMID 7703225, 33961781, 8241191, 17145710]
4. Mbtps1 (Membrane-bound transcription factor site-1 protease) acts on Bdnf [HPRD, HPRD-phos; PMID 11152678, 9990022]
5. A0A0G2K8L3 acts on Bdnf [PhosphoSite, iPTMnet; PMID 23712400]
6. Pou4f3 (POU domain, class 4, transcription factor 3) activates Bdnf [SPIKE; PMID 15465029]
7. Signalling regulators without a cited paper, each activates Bdnf: A0A8I6AFJ9, A6I0E7, Adam17, F6PTD9, Fgf13, Mapk3, Mc4r, Mmp3, Plg, Tnf [Wang]
8. Signalling regulators without a cited paper, each inhibits Bdnf: A6IK16 [SPIKE]; Syt4, Tgm1 [Wang]
9. Creb1 (Cyclic AMP-responsive element-binding protein 1) induces transcription of Bdnf [DoRothEA-A, ExTRI, GEREDB, KEGG, NTNU.Curated, SIGNOR, TRRUST, DoRothEA confidence A; PMID 11377882, 11719924, 14735135, 16337876, 17164818, 17456785, 17599098, 18063565, 19046370, 19712055, 20100784, 21335064, 21677163, 22179316, 23946409, 25031400, 32603820, 9581763, 9581764]
10. Carf induces transcription of Bdnf [ExTRI, GOA; PMID 11832218, 11832226, 20519520, 20523734, 21565403]
11. Mecp2 (Methyl-CpG-binding protein 2) represses transcription of Bdnf [SIGNOR; PMID 14593183, 18599437]
12. A0A0G2JSI8 regulates transcription of Bdnf [HTRIdb; PMID 20610535]
13. A6IHU9 induces transcription of Bdnf [Pavlidis2021; PMID 25825708]
14. Ankrd11 induces transcription of Bdnf [SIGNOR; PMID 29274743]
15. Kdm5c represses transcription of Bdnf [SIGNOR; PMID 31691806]
16. Nr3c1 induces transcription of Bdnf [ExTRI, GEREDB, NTNU.Curated; PMID 12853419]
17. Pou4f3 (POU domain, class 4, transcription factor 3) induces transcription of Bdnf [GOA; PMID 15465029]
18. Rcor1 induces transcription of Bdnf [Pavlidis2021; PMID 18075316]
19. Rela induces transcription of Bdnf [HOCOMOCO, HTRI, HTRIdb, DoRothEA confidence C; PMID 18226221]
20. Sox11 (Transcription factor SOX-11) induces transcription of Bdnf [ExTRI, NTNU.Curated; PMID 22331573]
21. Cleavage at Thr57 by Mbtps1 [HPRD; PMID 11152678, 9990022]
22. Phosphorylation at Thr64 by A0A0G2K8L3 [PhosphoSite]
23. Binding partners, no direction known: A0A0G2K331 [KEGG]